A KEGG organism pathway
Organism: Mycoplasma tullyi (Prokaryotes > Bacteria > Mycoplasmatota > Mycoplasma)
Genes are placed on KEGG's reference pathway by orthology. The organism may not use every step.

[Genes]
- H3143_03015: uracil-DNA glycosylase [K03648; EC 3.2.2.27]
- mutM (H3143_01155): DNA-formamidopyrimidine glycosylase [K10563; EC 3.2.2.23, 4.2.99.18]
- H3143_01735: deoxyribonuclease IV [K01151; EC 3.1.21.2]
- ligA (H3143_03335): NAD-dependent DNA ligase LigA [K01972; EC 6.5.1.2]

This pathway is Base excision repair - Mycoplasma tullyi.
KEGG pathway mtuy03410
Class: Genetic Information Processing > Replication and repair
